Cell cycle organisation > mitosis and meiosis > chromosome segregation > kinetochore proteins > kinetochore assembly protein (CENP-C)
Oryza sativa ssp. japonica, MapMan bin assignment (PLAZA 5.0)

Identifier: 13.3.2.3.1
Parent bin: Cell cycle organisation > mitosis and meiosis > chromosome segregation > kinetochore proteins

Genes assigned to this bin (1):
- LOC4326608 (centromere protein C)
